One subsystem of Rat-GEM, a genome-scale metabolic model of Rattus norvegicus, version 2.1.0: 233 reactions and 81 genes (part 1 of 2).

1. Cytochrome P450, Family 46, Subfamily A, Polypeptide 1, EC 1.14.14.25
   cholesterol + H+ + NADPH + O2 => 24-hydroxycholesterol + H2O + NADP+  (endoplasmic reticulum)
   Genes: Cyp46a1

2. Oxysterol 7-Alpha-Hydroxylase, EC 1.14.15.15
   24-hydroxycholesterol + H+ + NADPH + O2 => cholest-5-ene-3beta,7alpha,24(S)-triol + H2O + NADP+  (endoplasmic reticulum)
   Genes: Cyp39a1

3. Oxysterol 7Alpha-Hydroxylase, EC 1.14.14.29
   26-hydroxycholesterol + H+ + NADPH + O2 => cholest-5-ene-3beta,7alpha,27-triol + H2O + NADP+  (endoplasmic reticulum)
   Genes: Cyp7b1

4. cytochrome P450 (cholesterol), EC 1.14.14.23
   cholesterol + H+ + NADPH + O2 => 7alpha-hydroxycholesterol + H2O + NADP+  (endoplasmic reticulum)
   Genes: Cyp7a1
   Evidence: PMID 1591235, 2106520, 7288293

5. 7alpha-Hydroxycholesterol:NAD+ 3-oxidoreductase, EC 1.1.1.181
   7alpha-hydroxycholesterol + NAD+ => 7alpha-hydroxycholest-4-en-3-one + H+ + NADH  (endoplasmic reticulum)
   Genes: Hsd3b7

6. cytochrome P450, EC 1.14.14.139
   7alpha-hydroxycholest-4-en-3-one + H+ + NADPH + O2 => 7alpha,12alpha-dihydroxycholest-4-en-3-one + H2O + NADP+  (endoplasmic reticulum)
   Genes: Cyp8b1
   Evidence: PMID 1591235, 6806291

7. cytochrome P450 (7alpha-hydroxycholest-4-en-3-one), EC 1.14.14.139
   7alpha-hydroxycholest-4-en-3-one + H+ + NADH + O2 => 7alpha,12alpha-dihydroxycholest-4-en-3-one + H2O + NAD+  (endoplasmic reticulum)
   Genes: Cyp8b1

8. Cholest-5-ene-3beta,7alpha-diol:NAD+ 3-oxidoreductase, EC 1.1.1.181
   7alpha-hydroxycholesterol + NADP+ => 7alpha-hydroxycholest-4-en-3-one + H+ + NADPH  (endoplasmic reticulum)
   Genes: Hsd3b7
   Evidence: PMID 12679481

9. 7alpha-Hydroxy-5beta-cholestan-3-one:NADP+ delta4-oxidoreductase, EC 1.3.1.3, 1.3.99.6
   7alpha,12alpha-dihydroxycholest-4-en-3-one + H+ + NADPH => 7alpha,12alpha-dihydroxy-5beta-cholestan-3-one + NADP+  (cytosol)
   Genes: Akr1d1
   Evidence: PMID 7508385

10. aldo-keto reductase, EC 1.1.1.50
   7alpha,12alpha-dihydroxy-5beta-cholestan-3-one + H+ + NADH => 5beta-cholestan-3alpha,7alpha,12alpha-triol + NAD+  (cytosol)
   Genes: Akr1c1
   Evidence: PMID 1591235, 3459552

11. Quinine 3-Monooxygenase, EC 1.14.14.55
   5beta-cholestan-3alpha,7alpha,12alpha-triol + H+ + NADPH + O2 => 5beta-cholestane-3alpha,7alpha,12alpha,25-tetrol + H2O + NADP+  (cytosol)
   Evidence: PMID 10706592, 11454857, 9931427

12. Quinine 3-Monooxygenase, EC 1.14.14.55
   5beta-cholestane-3alpha,7alpha,12alpha,25-tetrol + H+ + NADPH + O2 => 5beta-cholestane-3alpha,7alpha,12alpha,23,25-pentol + H2O + NADP+  (cytosol)
   Evidence: PMID 10706592, 11454857, 9931427

13. Quinine 3-Monooxygenase, EC 1.14.14.55
   5beta-cholestane-3alpha,7alpha,12alpha,25-tetrol + H+ + NADPH + O2 => 5beta-cholestane-3alpha,7alpha,12alpha,24r,25-pentol + H2O + NADP+  (cytosol)
   Evidence: PMID 10706592, 11454857, 9931427

14. Quinine 3-Monooxygenase, EC 1.14.14.55
   5beta-cholestane-3alpha,7alpha,12alpha,25-tetrol + H+ + NADPH + O2 => 5beta-cholestane-3alpha,7alpha,12alpha,25,27-pentol + H2O + NADP+  (cytosol)
   Evidence: PMID 10706592, 11454857, 9931427

15. aldo-keto reductase, EC 1.1.1.50, 1.1.1.213
   7alpha,12alpha-dihydroxy-5beta-cholestan-3-one + H+ + NADPH => 5beta-cholestan-3alpha,7alpha,12alpha-triol + NADP+  (cytosol)
   Genes: Akr1c1
   Evidence: PMID 1591235, 3459552

16. cytochrome P450 (5beta-cholestan-3alpha,7alpha,12alpha-triol), EC 1.14.15.15
   5beta-cholestan-3alpha,7alpha,12alpha-triol + H+ + NADPH + O2 => 5beta-cholestane-3alpha,7alpha,12alpha,26-tetrol + H2O + NADP+  (mitochondria)
   Genes: Cyp27a1
   Evidence: PMID 1708392, 2019602, 9660774

17. cytochrome P450 (5beta-cholestane-3alpha,7alpha,12alpha,26-tetrol), EC 1.14.15.15
   5beta-cholestane-3alpha,7alpha,12alpha,26-tetrol + H+ + NADPH + O2 => (25R)-3alpha,7alpha,12alpha-trihydroxy-5beta-cholestan-26-al + 2 H2O + NADP+  (mitochondria)
   Genes: Cyp27a1
   Evidence: PMID 1708392, 9660774

18. cytochrome P450 (3alpha,7alpha,12alpha-trihydroxy-5beta-cholestan-26-al), EC 1.14.15.15
   (25R)-3alpha,7alpha,12alpha-trihydroxy-5beta-cholestan-26-al + NADPH + O2 => 3alpha,7alpha,12alpha-trihydroxy-5beta-cholestanate + H2O + NADP+  (mitochondria)
   Genes: Cyp27a1
   Evidence: PMID 1708392, 9660774

19. Aldehyde Dehydrogenase (NAD+), EC 1.2.1.3
   3alpha,7alpha,12alpha-trihydroxy-5beta-cholestanate + 2 H+ + NADH => (25R)-3alpha,7alpha,12alpha-trihydroxy-5beta-cholestan-26-al + H2O + NAD+  (mitochondria)
   Genes: Aldh2 or Aldh1b1 or Aldh7a1
   Evidence: PMID 1591235

20. cytochrome P450 (3alpha,7alpha,12alpha-trihydroxy-5beta-cholestan-27-al), EC 1.14.15.15
   (25R)-3alpha,7alpha,12alpha-trihydroxy-5beta-cholestan-26-al + H2O <=> 5beta-cholestane-3alpha,7alpha,12alpha,27,27-pentaol  (mitochondria)
   Genes: Cyp27a1
   Evidence: PMID 9210654, 9660774

21. cytochrome P450 (5beta-cholestane-3alpha,7alpha,12alpha,27-tetraol), EC 1.14.13.-
   5beta-cholestane-3alpha,7alpha,12alpha,26-tetrol + H+ + NADPH + O2 => 5beta-cholestane-3alpha,7alpha,12alpha,27,27-pentaol + H2O + NADP+  (mitochondria)
   Genes: Cyp2e1 or Cyp27a1
   Evidence: PMID 9210654, 9660774

22. 3alpha,7alpha,12alpha-trihydroxy-5beta-cholestanoate:CoA ligase (AMP-forming), EC 6.2.1.7
   3alpha,7alpha,12alpha-trihydroxy-5beta-cholestanate + ATP + CoA => 25(R)THCA-CoA + AMP + PPi  (endoplasmic reticulum)
   Genes: Slc27a5 or Slc27a2
   Evidence: PMID 10198260, 3183523, 8301225

23. alpha-methylacyl-CoA racemase, EC 5.1.99.4
   25(R)THCA-CoA => 25(S)THCA-CoA  (endoplasmic reticulum)
   Genes: Amacr

24. 3alpha,7alpha,12alpha-trihydroxy-5beta-cholestanoate:CoA ligase (AMP-forming), EC 6.2.1.7
   3alpha,7alpha,12alpha-trihydroxy-5beta-cholestanate + ATP + CoA => 25(R)THCA-CoA + AMP + PPi  (peroxisome)
   Genes: Slc27a5 or Slc27a2

25. 3alpha,7alpha,12alpha-trihydroxy-5beta-cholestan-26-oyl-CoA 25-epimerase, EC 5.1.99.4
   25(R)THCA-CoA => 25(S)THCA-CoA  (peroxisome)
   Genes: Amacr
   Evidence: PMID 11864182, 11060344, 10709654

26. acyl-CoA oxidase (25(S)THCA-CoA), EC 1.3.3.6, 1.17.99.-
   25(S)THCA-CoA + FADH2 + O2 => 3alpha,7alpha,12alpha-trihydroxy-5beta-cholest-24-enoyl-CoA + FAD + 2 H2O  (peroxisome)
   Genes: Acox3 or Acox1
   Evidence: PMID 11356170, 8943006

27. 3alpha,7alpha,12alpha-trihydroxy-5beta-cholest-24-enoyl-CoA hydratase, EC 4.2.1.107
   3alpha,7alpha,12alpha-trihydroxy-5beta-cholest-24-enoyl-CoA + H2O => (24R,25R)3alpha,7alpha,12alpha,24-tetrahydroxy-5beta-cholestanoyl-CoA  (peroxisome)
   Genes: (Acaa1a or Acaa1b) and Ehhadh and Hsd17b4
   Evidence: PMID 8902629, 10709654

28. 3-hydroxyacyl-CoA dehydrogenase, EC 1.1.1.35, 1.1.1.211
   (24R,25R)3alpha,7alpha,12alpha,24-tetrahydroxy-5beta-cholestanoyl-CoA + NAD+ => 3alpha,7alpha,12alpha-trihydroxy-5beta-24-oxocholestanoyl-CoA + H+ + NADH  (peroxisome)
   Genes: (Acaa1a or Acaa1b) and Ehhadh and Hsd17b4
   Evidence: PMID 11330072, 10709654

29. propanoyl-CoA C-acyltransferase, EC 2.3.1.176, 2.3.1.16
   3alpha,7alpha,12alpha-trihydroxy-5beta-24-oxocholestanoyl-CoA + CoA => choloyl-CoA + propanoyl-CoA  (peroxisome)
   Genes: Acaa1a or Acaa1b or Scp2 or Myo5b
   Evidence: PMID 1121274, 11356164, 6378901

30. bile acid-CoA: amino acid N-acyltransferase, EC 2.3.1.65
   choloyl-CoA + glycine => CoA + glycocholate  (peroxisome)
   Genes: Baat

31. choloyl-CoA hydrolase, EC 3.1.2.27
   choloyl-CoA + H2O => cholate + CoA + H+  (peroxisome)
   Genes: Acot8
   Evidence: PMID 11454857, 10944470, 10817395, 11673457

32. Choloyl-CoA:glycine N-choloyltransferase, EC 2.3.1.65
   choloyl-CoA + taurine => CoA + taurocholate  (peroxisome)
   Genes: Baat
   Evidence: PMID 10884298, 12239217, 12543708, 15026425, 3741411, 6884990

33. choloyl-CoA phosphorylation
   ATP [cytosol] + choloyl-CoA [cytosol] + H2O [cytosol] => ADP [cytosol] + choloyl-CoA [peroxisome] + H+ [cytosol] + Pi [cytosol]
   Genes: Idh3g or Pdzd4 or Abcd1 or Srpk3 or Bcap31
   Evidence: PMID 18619829, 6469982

34. choloyl-CoA hydrolase, EC 3.1.2.27
   choloyl-CoA + H2O => cholate + CoA + H+  (cytosol)
   Genes: Acot8
   Evidence: PMID 10884298

35. cytochrome P450 (cholate), EC 1.14.14.23
   cholate + H2O + NADP+ => 3alpha,12alpha-dihydroxy-5beta-cholanate + H+ + NADPH + O2  (cytosol)
   Genes: Cyp7a1
   Evidence: PMID 12393855, 11344576

36. cholate-CoA ligase (3alpha,12alpha-dihydroxy-5beta-cholanate), EC 6.2.1.7
   3alpha,12alpha-dihydroxy-5beta-cholanate + ATP + CoA => AMP + deoxycholoyl-CoA + PPi  (cytosol)
   Genes: Slc27a5 or Slc27a2
   Evidence: PMID 6639941

37. bile acid-CoA:amino acid N-acyltransferase (taurodeoxycholate), EC 2.3.1.65
   CoA + H+ + taurodeoxycholate <=> deoxycholoyl-CoA + taurine  (cytosol)
   Genes: Baat
   Evidence: PMID 11980911, 10884298

38. deoxycholoyl-CoA to glycodeoxycholate conversion
   deoxycholoyl-CoA + glycine => CoA + glycodeoxycholate  (cytosol)

39. Glycodeoxycholate amidohydrolase, EC 3.5.1.24
   3alpha,12alpha-dihydroxy-5beta-cholanate + glycine + H+ <=> glycodeoxycholate + H2O  (cytosol)

40. Glycodeoxycholic acid sulfotransferase, EC 2.8.2.14
   glycodeoxycholate + PAPS => H+ + PAP + Glycodeoxycholic acid 3-sulfate  (cytosol)
   Genes: Sult2a1
   Evidence: PMID 16949895, 19131563, 25210150

41. 3'-Phosphoadenylylsulfate:taurolithocholate sulfotransferase, EC 2.8.2.14
   PAPS + taurolithocholate <=> H+ + PAP + sulfotaurolithocholate  (cytosol)
   Genes: Sult2a1

42. Choloyl-CoA:glycine N-choloyltransferase, EC 2.3.1.65
   choloyl-CoA + taurine => CoA + taurocholate  (cytosol)
   Genes: Baat
   Evidence: PMID 10884298, 12239217, 12543708, 15026425, 3741411, 6884990

43. Taurocholic acid sulfotransferase, EC 2.8.2.14
   PAPS + taurocholate => H+ + PAP + Taurocholic acid 3-sulfate  (cytosol)
   Genes: Sult2a1
   Evidence: PMID 16949895, 19131563, 25210150

44. 3alpha,7alpha-dihydroxy-5beta-cholanoyl-CoA:taurine N-choloyltransferase, EC 2.3.1.65
   chenodeoxycholoyl-CoA + taurine => CoA + taurochenodeoxycholate  (cytosol)
   Genes: Baat
   Evidence: PMID 12810727, 6884990

45. Taurochenodeoxycholic acid 6alpha-hydroxylase, EC 1.14.14.57
   NADPH + O2 + taurochenodeoxycholate => H2O + NADP+ + taurohyocholic acid  (cytosol)
   Genes: Cyp3a9
   Evidence: PMID 10216279, 17263554

46. Taurochenodeoxycholic acid sulfotransferase, EC 2.8.2.14
   PAPS + taurochenodeoxycholate => H+ + PAP + Taurochenodeoxycholic acid 3-sulfate  (cytosol)
   Genes: Sult2a1
   Evidence: PMID 16949895, 19131563, 25210150

47. bile acid-CoA:amino acid N-acyltransferase (lithocholate), EC 6.2.1.-, 2.3.1.65
   ATP + lithocholate + taurine => AMP + H+ + PPi + taurolithocholate  (cytosol)
   Genes: Baat
   Evidence: PMID 11980911

48. hypotaurine:NAD+ oxidoreductase
   H+ + NADH + taurine => H2O + hypotaurine + NAD+  (cytosol)
   Evidence: PMID 13979247, 16680556, 7295801 Closed in the default model.

49. hypotaurine to taurine conversion
   2 hypotaurine + O2 => 2 taurine  (cytosol) Closed in the default model.

50. taurine to tauro-alpha-muricholic acid conversion
   taurine + alpha-muricholoyl-CoA => CoA + H+ + tauro-alpha-muricholic acid  (cytosol)
   Evidence: PMID 12810727, 6884990

51. taurine to tauro-beta-muricholic acid conversion
   taurine + beta-muricholoyl-CoA => CoA + H+ + tauro-beta-muricholic acid  (cytosol)
   Evidence: PMID 12810727, 6884990

52. taurine to tauro-omega-muricholic acid conversion
   taurine + omega-muricholoyl-CoA => CoA + H+ + tauro-omega-muricholic acid  (cytosol)
   Evidence: PMID 12810727, 6884990

53. taurine to taurohyocholic acid conversion
   taurine + hyocholoyl-CoA => CoA + H+ + taurohyocholic acid  (cytosol)
   Evidence: PMID 12810727, 6884990

54. taurine to taurodehydrocholic acid conversion
   taurine + dehydrocholoyl-CoA => CoA + H+ + taurodehydrocholic acid  (cytosol)
   Evidence: PMID 12810727, 6884990

55. taurine to tauro-hyodeoxycholic acid conversion
   taurine + hyodeoxycholoyl-CoA => CoA + H+ + tauro-hyodeoxycholic acid  (cytosol)

56. taurine to tauroursodeoxycholate conversion
   taurine + ursodeoxycholoyl-CoA => CoA + tauroursodeoxycholate  (cytosol)

57. Transport of Bile Acid, Tauroursodeoxycholate, Active Transport
   ATP [cytosol] + H2O [cytosol] + tauroursodeoxycholate [cytosol] => ADP [cytosol] + H+ [cytosol] + Pi [cytosol] + tauroursodeoxycholate [extracellular]
   Genes: Abcb11 or Abcc3
   Evidence: PMID 19498215

58. Tauroursodeoxycholic acid sulfotransferase, EC 2.8.2.14
   PAPS + tauroursodeoxycholate => H+ + PAP + Tauroursodeoxycholic acid 3-sulfate  (cytosol)
   Genes: Sult2a1
   Evidence: PMID 16949895, 19131563, 25210150

59. Formation of Tauroursodeoxycholate
   taurine + ursodeoxycholyl-CoA => CoA + tauroursodeoxycholate  (cytosol)
   Genes: Baat
   Evidence: PMID 11344576, 6631218

60. 3-dehydro-deoxycholic acid formation, EC 1.14.14.57
   3alpha,12alpha-dihydroxy-5beta-cholanate + H+ + NADPH + O2 => 2 H2O + NADP+ + 3-dehydro-Deoxycholate  (cytosol)
   Genes: Cyp3a9
   Evidence: PMID 15708356, 17263554

61. UDP-Glucuronosyltransferase (UGT) cytosolic (deoxycholic acid), EC 2.4.1.17
   3alpha,12alpha-dihydroxy-5beta-cholanate + UDP-glucuronate => UDP + Deoxycholic acid-24glucuronide, CDA-24G  (cytosol)
   Genes: Ugt2b1 or Ugt2a1
   Evidence: PMID 23756265, 21995321

62. UDP-Glucuronosyltransferase (UGT) cytosolic (deoxycholic acid), EC 2.4.1.17
   3alpha,12alpha-dihydroxy-5beta-cholanate + UDP-glucuronate => UDP + Deoxycholic acid-3glucuronide, CDA-3G  (cytosol)
   Genes: Ugt2b1 or Ugt2a1
   Evidence: PMID 23756265, 21995321

63. Deoxycholic acid sulfotransferase, EC 2.8.2.14
   3alpha,12alpha-dihydroxy-5beta-cholanate + PAPS => H+ + PAP + Deoxycholic acid 3-sulfate  (cytosol)
   Genes: Sult2a1
   Evidence: PMID 16949895, 19131563, 25210150

64. 3-dehydrocholic acid formation, EC 1.14.14.57
   cholate + H+ + NADPH + O2 => 2 H2O + NADP+ + 3-dehydrocholic acid  (cytosol)
   Genes: Cyp3a9
   Evidence: PMID 15708356, 17263554

65. UDP-Glucuronosyltransferase (UGT) cytosolic (cholic acid), EC 2.4.1.17
   cholate + UDP-glucuronate => UDP + Cholic acid-24glucuronide, CA-24G  (cytosol)
   Genes: Ugt2a1
   Evidence: PMID 10529008, 8244999, 21995321, 23756265

66. Cholic acid sulfotransferase, EC 2.8.2.14
   cholate + PAPS => H+ + PAP + Cholic acid 3-sulfate  (cytosol)
   Genes: Sult2a1
   Evidence: PMID 16949895, 19131563, 25210150

67. Choloyl-CoA:glycine N-choloyltransferase, EC 2.3.1.65
   choloyl-CoA + glycine => CoA + glycocholate  (cytosol)
   Genes: Baat
   Evidence: PMID 10884298, 12239217, 12543708, 15026425, 3741411, 6884990

68. Glycocholic acid sulfotransferase, EC 2.8.2.14
   glycocholate + PAPS => H+ + PAP + Glycocholic acid 3-sulfate  (cytosol)
   Genes: Sult2a1
   Evidence: PMID 16949895, 19131563, 25210150

69. cytochrome P450 (5beta-cholestane-3alpha,7alpha-diol), EC 1.14.15.15
   5beta-cholestane-3alpha,7alpha-diol + H+ + NADPH + O2 => 5beta-cholestane-3alpha,7alpha,26-triol + H2O + NADP+  (mitochondria)
   Genes: Cyp27a1
   Evidence: PMID 1708392, 2019602, 9660774

70. 5-Beta-Cytochrome P450, Family 27, Subfamily A, Polypeptide 1, EC 1.14.15.15
   5beta-cholestane-3alpha,7alpha,26-triol + H+ + NADPH + O2 => 3alpha,7alpha-dihydroxy-5beta-cholestan-26-al + 2 H2O + NADP+  (mitochondria)
   Genes: Cyp27a1

71. cytochrome P450 (3alpha,7alpha-dihydroxy-5beta-cholestan-26-al), EC 1.14.15.15
   3alpha,7alpha-dihydroxy-5beta-cholestan-26-al + NADPH + O2 => 3alpha,7alpha-dihydroxy-5beta-cholestanate + H2O + NADP+  (mitochondria)
   Genes: Cyp27a1
   Evidence: PMID 1708392, 9660774

72. cytochrome P450 (3alpha,7alpha-dihydroxy-5beta-cholestan-26-al), EC 1.14.14.55
   3alpha,7alpha-dihydroxy-5beta-cholestan-26-al + H2O + NADP+ <=> 3alpha,7alpha-dihydroxy-5beta-cholestanate + 2 H+ + NADPH  (mitochondria)
   Genes: Cyp27a1
   Evidence: PMID 9660774

73. cytochrome P450 (5beta-cholestane-3alpha,7alpha,26-triol), EC 1.5.3.13, 1.5.3.14, 1.5.3.15, 1.5.3.16, 1.5.3.17
   5beta-cholestane-3alpha,7alpha,26-triol + NAD+ <=> 3alpha,7alpha-dihydroxy-5beta-cholestan-26-al + H+ + NADH  (mitochondria)
   Genes: Cyp27a1
   Evidence: PMID 9660774

74. cytochrome P450 (5beta-cholestane-3alpha,7alpha,26-triol), EC 1.14.15.15
   5beta-cholestane-3alpha,7alpha,26-triol + NADP+ => 3alpha,7alpha-dihydroxy-5beta-cholestan-26-al + H+ + NADPH  (mitochondria)
   Genes: Cyp27a1
   Evidence: PMID 1708392, 9660774

75. cytochrome P450 (5beta-cholestane-3alpha,7alpha-diol), EC 1.14.15.15
   5beta-cholestane-3alpha,7alpha-diol + H+ + NADPH + O2 => 5beta-cholestane-3alpha,7alpha,27-triol + H2O + NADP+  (mitochondria)
   Genes: Cyp27a1
   Evidence: PMID 11454857

76. cytochrome P450 (5beta-cholestane-3alpha,7alpha,27-triol), EC 1.14.15.15
   5beta-cholestane-3alpha,7alpha,27-triol + NAD+ => 3alpha,7alpha-dihydroxy-5beta-cholestan-27-al + H+ + NADH  (mitochondria)
   Genes: Cyp27a1
   Evidence: PMID 9660774

77. cytochrome P450 (3alpha,7alpha-dihydroxy-5beta-cholestan-27-al), EC 1.14.15.15
   3alpha,7alpha-dihydroxy-5beta-cholestan-27-al + H2O + NADP+ => 3alpha,7alpha-dihydroxy-5beta-cholestanate + 2 H+ + NADPH  (mitochondria)
   Genes: Cyp27a1
   Evidence: PMID 9660774

78. 3alpha,7alpha-dihydroxy-5beta-cholestanate:CoA ligase (AMP-forming), EC 6.2.1.28, 6.2.1.7
   3alpha,7alpha-dihydroxy-5beta-cholestanate + ATP + CoA => 25(R)DHCA-CoA + AMP + PPi  (endoplasmic reticulum)
   Genes: Slc27a5 or Slc27a2
   Evidence: PMID 10198260, 12543708, 3183523

79. alpha-methylacyl-CoA racemase (reductase), EC 5.1.99.4
   25(R)DHCA-CoA + 0.5 O2 => 3alpha,7alpha-dihydroxy-5beta-cholest-24-enoyl-CoA + H2O  (endoplasmic reticulum)
   Genes: Amacr

80. 3alpha,7alpha-dihydroxy-5beta-cholestanate:CoA ligase (AMP-forming), EC 6.2.1.28, 6.2.1.7
   3alpha,7alpha-dihydroxy-5beta-cholestanate + ATP + CoA => 25(R)DHCA-CoA + AMP + PPi  (peroxisome)
   Genes: Slc27a5 or Slc27a2
   Evidence: PMID 10198260, 12543708, 3183523

81. alpha-methylacyl-CoA racemase (reductase), EC 5.1.99.4
   25(R)DHCA-CoA + 0.5 O2 => 3alpha,7alpha-dihydroxy-5beta-cholest-24-enoyl-CoA + H2O  (peroxisome)
   Genes: Amacr

82. 3alpha,7alpha,12alpha-trihydroxy-5beta-cholest-24-enoyl-CoA hydratase, EC 4.2.1.107
   3alpha,7alpha-dihydroxy-5beta-cholest-24-enoyl-CoA + H2O => (24R,25R)3alpha,7alpha,24-trihydroxy-5beta-cholestanoyl-CoA  (peroxisome)
   Genes: Ehhadh or Hsd17b4
   Evidence: PMID 8902629, 19357427

83. Hydroxysteroid (17-Beta) Dehydrogenase 4
   (24R,25R)3alpha,7alpha,24-trihydroxy-5beta-cholestanoyl-CoA + 2 H+ + 2 NADPH + O2 => 3alpha,7alpha-dihydroxy-5beta-cholest-24-enoyl-CoA + 3 H2O + 2 NADP+  (peroxisome)
   Genes: Hsd17b4

84. Peroxisomal Thiolase 2, EC 2.7.7.4
   7 3alpha,7alpha-dihydroxy-5beta-cholest-24-enoyl-CoA + 3 CO2 + 8 CoA + 2 H2O => 8 propanoyl-CoA + 7 chenodeoxyglycocholoyl-CoA  (peroxisome)
   Genes: Scp2
   Evidence: PMID 1703300

85. bile acid-CoA: amino acid N-acyltransferase, EC 2.3.1.65
   glycine + chenodeoxyglycocholoyl-CoA => CoA + glycochenodeoxycholate  (peroxisome)
   Genes: Baat

86. (24R,25R)-3alpha,7alpha,24-trihydroxy-5beta-cholestanoyl-CoA:NAD+ oxidoreductase, EC 4.2.1.107
   (24R,25R)3alpha,7alpha,24-trihydroxy-5beta-cholestanoyl-CoA + NAD+ => 3alpha,7alpha-dihydroxy-24-oxo-5beta-cholestanoyl coa + H+ + NADH  (peroxisome)
   Genes: (Acaa1a or Acaa1b) and Ehhadh and Hsd17b4
   Evidence: PMID 8902629

87. Propanoyl-CoA:acetyl-CoA C-acyltransferase, EC 2.3.1.176
   3alpha,7alpha-dihydroxy-24-oxo-5beta-cholestanoyl coa + CoA => chenodeoxycholoyl-CoA + propanoyl-CoA  (peroxisome)
   Genes: Acaa1a or Acaa1b or Scp2 or Myo5b
   Evidence: PMID 1703300, 10706581

88. bile acid-CoA: amino acid N-acyltransferase, EC 2.3.1.65
   chenodeoxycholoyl-CoA + glycine => CoA + glycochenodeoxycholate  (peroxisome)
   Genes: Baat

89. chenodeoxycholoyl-CoA hydrolase, EC 3.1.2.2
   chenodeoxycholoyl-CoA + H2O => chenodiol + CoA + H+  (peroxisome)
   Genes: Acot1 or Acot3 or Acot7 or Baat
   Evidence: PMID 11673457, 11454857, 10944470, 10817395

90. 3alpha,7alpha-dihydroxy-5beta-cholanoyl-CoA:taurine N-choloyltransferase, EC 2.3.1.65
   chenodeoxycholoyl-CoA + taurine => CoA + taurochenodeoxycholate  (peroxisome)
   Genes: Baat
   Evidence: PMID 12810727, 6884990

91. 3alpha,7alpha-dihydroxy-5beta-cholestanoyl-CoA 25-epimerase, EC 5.1.99.4
   25(R)DHCA-CoA <=> 25(S)DHCA-CoA  (peroxisome)
   Genes: Amacr
   Evidence: PMID 7649182, 11060344, 10655068

92. acyl-CoA oxidase (25(S)DHCA-CoA), EC 1.17.99.3
   25(S)DHCA-CoA + FAD => 3alpha,7alpha-dihydroxy-5beta-cholest-24-enoyl-CoA + FADH2  (peroxisome)
   Genes: Acox2
   Evidence: PMID 8943006, 8387517

93. propionyl-CoA C2-trimethyltridecanoyltransferase, EC 2.3.1.176
   25(R)DHCA-CoA + CoA + O2 => chenodeoxycholoyl-CoA + H2O + propanoyl-CoA  (peroxisome)
   Genes: Scp2
   Evidence: PMID 10706581

94. chenodeoxycholate:CoA ligase (AMP-forming), EC 6.2.1.7
   ATP + chenodiol + CoA => AMP + chenodeoxycholoyl-CoA + PPi  (endoplasmic reticulum)
   Genes: Slc27a5 or Slc27a2
   Evidence: PMID 10749848, 10884298, 15026425, 438652, 6173037

95. cholesterol,NADPH-hemoprotein reductase:oxygen oxidoreductase (24-hydroxylating), EC 1.14.14.25
   cholesterol + H+ + NADPH + O2 => 24-hydroxycholesterol + H2O + NADP+  (cytosol)
   Genes: Cyp46a1
   Evidence: PMID 14640697, 10377398

96. cytochrome P450 (24-hydroxycholesterol), EC 1.14.14.26
   24-hydroxycholesterol + H+ + NADPH + O2 => cholest-5-ene-3beta,7alpha,24(S)-triol + H2O + NADP+  (cytosol)
   Genes: Cyp39a1
   Evidence: PMID 10748047

97. hydroxy-delta-5-steroid dehydrogenase, 3 beta- and steroid delta-isomerase, EC 1.1.1.181
   cholest-5-ene-3beta,7alpha,24(S)-triol + NAD+ => 4-cholesten-7alpha,24(S)-diol-3-one + H+ + NADH  (cytosol)
   Genes: Hsd3b7
   Evidence: PMID 12679481, 11067870

98. cytochrome P450 (4-cholesten-7alpha,24(S)-diol-3-one), EC 1.14.14.139
   4-cholesten-7alpha,24(S)-diol-3-one + H+ + NADPH + O2 => 4-cholesten-7alpha,12alpha,24(S)-triol-3-one + H2O + NADP+  (cytosol)
   Genes: Cyp8b1
   Evidence: PMID 10051404

99. aldo-keto reductase (4-cholesten-7alpha,12alpha,24(S)-triol-3-one), EC 1.3.1.3
   4-cholesten-7alpha,12alpha,24(S)-triol-3-one + H+ + NADPH => 5beta-cholestan-7alpha,12alpha,24(S)-triol-3-one + NADP+  (cytosol)
   Genes: Akr1d1
   Evidence: PMID 7508385

100. aldo-keto reductase (5beta-cholestan-7alpha,12alpha,24(S)-triol-3-one), EC 1.1.1.50
   5beta-cholestan-7alpha,12alpha,24(S)-triol-3-one + H+ + NADPH => 5beta-cholestan-3alpha,7alpha,12alpha,24(S)-tetrol + NADP+  (cytosol)
   Genes: Akr1c1
   Evidence: PMID 11158055

101. aldo-keto reductase (4-cholesten-7alpha,24(S)-diol-3-one), EC 1.3.1.3
   4-cholesten-7alpha,24(S)-diol-3-one + H+ + NADPH => 5beta-cholestan-7alpha,24(S)-diol-3-one + NADP+  (cytosol)
   Genes: Akr1d1
   Evidence: PMID 7508385

102. aldo-keto reductase (5beta-cholestan-7alpha,24(S)-diol-3-one), EC 1.1.1.50
   5beta-cholestan-7alpha,24(S)-diol-3-one + H+ + NADPH => 5beta-cholestan-3alpha,7alpha,24(S)-triol + NADP+  (cytosol)
   Genes: Akr1c1
   Evidence: PMID 11158055

103. cytochrome P450 (5beta-cholestan-3alpha,7alpha,12alpha,24(S)-tetrol), EC 1.14.15.15
   5beta-cholestan-3alpha,7alpha,12alpha,24(S)-tetrol + H+ + NADPH + O2 => 5beta-cholestan-3alpha,7alpha,12alpha,24(S),27-pentol + H2O + NADP+  (mitochondria)
   Genes: Cyp27a1
   Evidence: PMID 1708392, 2019602, 9660774

104. cytochrome P450 (5beta-cholestan-3alpha,7alpha,12alpha,24(S),27-pentol), EC 1.14.15.15
   5beta-cholestan-3alpha,7alpha,12alpha,24(S),27-pentol + H+ + NADPH + O2 => 3alpha,7alpha,12alpha,24(S)-tetrahydroxy-5beta-cholestan-27-al + 2 H2O + NADP+  (mitochondria)
   Genes: Cyp27a1
   Evidence: PMID 1708392, 9660774

105. cytochrome P450 (3alpha,7alpha,12alpha,24(S)-tetrahydroxy-5beta-cholestan-27-al), EC 1.14.15.15
   3alpha,7alpha,12alpha,24(S)-tetrahydroxy-5beta-cholestan-27-al + NADPH + O2 => H2O + NADP+ + tetraHCA  (mitochondria)
   Genes: Cyp27a1
   Evidence: PMID 1708392, 9660774

106. cytochrome P450 (5beta-cholestan-3alpha,7alpha,24(S)-triol), EC 1.14.15.15
   5beta-cholestan-3alpha,7alpha,24(S)-triol + H+ + NADPH + O2 => 5beta-cholestan-3alpha,7alpha,24(S),27-tetrol + H2O + NADP+  (mitochondria)
   Genes: Cyp27a1
   Evidence: PMID 1708392, 2019602, 9660774

107. cytochrome P450 (5beta-cholestan-3alpha,7alpha,24(S),27-tetrol), EC 1.14.15.15
   5beta-cholestan-3alpha,7alpha,24(S),27-tetrol + H+ + NADPH + O2 => 3alpha,7alpha,24(S)-trihydroxy-5beta-cholestan-27-al + 2 H2O + NADP+  (mitochondria)
   Genes: Cyp27a1
   Evidence: PMID 1708392, 9660774

108. cytochrome P450 (3alpha,7alpha,24(S)-trihydroxy-5beta-cholestan-27-al), EC 1.14.15.15
   3alpha,7alpha,24(S)-trihydroxy-5beta-cholestan-27-al + NADPH + O2 => 3,7,24THCA + H2O + NADP+  (mitochondria)
   Genes: Cyp27a1
   Evidence: PMID 1708392, 9660774

109. cholate-CoA ligase (tetraHCA), EC 6.2.1.7
   ATP + CoA + tetraHCA => 25(R)TetraHCA-CoA + AMP + PPi  (cytosol)
   Genes: Slc27a5 or Slc27a2
   Evidence: PMID 10479480, 10749848, 11980911

110. cholate-CoA ligase (3,7,24THCA), EC 6.2.1.7
   3,7,24THCA + ATP + CoA => 3,7,24THCA-CoA + AMP + PPi  (cytosol)
   Genes: Slc27a5 or Slc27a2
   Evidence: PMID 10479480, 10749848, 11980911

111. alpha-methylacyl-CoA racemase (25(R)TetraHCA-CoA), EC 5.1.99.4
   25(R)TetraHCA-CoA => (24R,25R)3alpha,7alpha,12alpha,24-tetrahydroxy-5beta-cholestanoyl-CoA  (peroxisome)
   Genes: Amacr
   Evidence: PMID 7649182, 11060344, 10655068

112. alpha-methylacyl-CoA racemase (3,7,24THCA-CoA), EC 5.1.99.4
   3,7,24THCA-CoA => (24R,25R)3alpha,7alpha,24-trihydroxy-5beta-cholestanoyl-CoA  (peroxisome)
   Genes: Amacr
   Evidence: PMID 7649182, 11060344, 10655068

113. cholesterol,NADPH:oxygen oxidoreductase (5alpha,6alpha-epoxidizing), EC 1.14.15.15
   cholesterol + H+ + NADPH + O2 => 26-hydroxycholesterol + H2O + NADP+  (mitochondria)
   Genes: Cyp27a1
   Evidence: PMID 1708392

114. cytochrome P450 (26-hydroxycholesterol), EC 1.14.15.15
   26-hydroxycholesterol + NADP+ <=> 3beta-hydroxy-5-cholestenal + H+ + NADPH  (mitochondria)
   Genes: Cyp27a1
   Evidence: PMID 9660774

115. cytochrome P450 (3beta-hydroxy-5-cholestenal), EC 1.14.15.15
   3beta-hydroxy-5-cholestenal + H2O + NADP+ <=> 3beta-hydroxy-5-cholestene-27-oate + 2 H+ + NADPH  (mitochondria)
   Genes: Cyp27a1
   Evidence: PMID 9660774

116. cytochrome P450 (3beta-hydroxy-5-cholestene-27-oate), EC 1.14.15.15
   3beta-hydroxy-5-cholestene-27-oate + H+ + NADPH + O2 => 3beta,7alpha-dihydroxy-5-cholestenoate + H2O + NADP+  (mitochondria)
   Genes: Cyp27a1
   Evidence: PMID 9660774

Subsystem: Bile acid biosynthesis